Organism: Cyanidioschyzon merolae
Source: MapMan bin assignment (Mercator4 X4, Ensembl Plants 39)

Biosynthesis (1):
- CYME_CMF043C (probable glutathione synthetase)

Degradation (2):
- CYME_CMJ221C (hypothetical protein)
- CYME_CMP112C (5-oxo-L-prolinase)

MapMan bin: Redox homeostasis > low-molecular-weight scavengers > glutathione metabolism
Identifier: 10.3.3
Parent bin: Redox homeostasis > low-molecular-weight scavengers
Child terms with annotated genes: Redox homeostasis > low-molecular-weight scavengers > glutathione metabolism > glutathione biosynthesis (1); Redox homeostasis > low-molecular-weight scavengers > glutathione metabolism > glutathione degradation (2)
